Path2Models BMID000000140942: Sulfur metabolism
Organism: Ostreococcus tauri
11 reactions and 8 genes.
The model assigns no subsystems; reactions are grouped by the KEGG pathway of their KEGG reaction, so a group may be only a fragment of its pathway. Arrows are two-way because the pipeline did not curate directions.

1. ATP:adenylylsulfate 3'-phosphotransferase, EC 2.7.1.25
   H(+) + 3'-phosphoadenosine-5'-phosphosulfate + ADP ⇌ adenosine 5'-phosphosulfate + ATP  (intracellular)
   Genes: OT_ostta09g03020 or OT_ostta03g01040
   KEGG R00509

2. ATP:sulfate adenylyltransferase, EC 2.7.7.4
   H(+) + ATP + sulfate ⇌ diphosphate(3-) + adenosine 5'-phosphosulfate  (intracellular)
   Genes: OT_ostta10g00290
   KEGG R00529

3. 3'-Phospho-5'-adenylyl sulfate 3'-phosphohydrolase, EC 3.1.3.7
   H2O + 3'-phosphoadenosine-5'-phosphosulfate ⇌ adenosine 5'-phosphosulfate + phosphate  (intracellular)
   Genes: OT_ostta03g01040 or OT_ostta09g03020
   KEGG R00508

4. ADP:sulfate adenylyltransferase, EC 2.7.7.5
   H(+) + sulfate + ADP ⇌ adenosine 5'-phosphosulfate + phosphate  (intracellular)
   Genes: OT_ostta10g00290
   KEGG R00530

5. Adenylylsulfate sulfohydrolase, EC 3.6.2.1
   H2O + adenosine 5'-phosphosulfate ⇌ 2 H(+) + AMP + sulfate  (intracellular)
   Genes: OT_ostta10g00290
   KEGG R00531

6. O3-acetyl-L-serine:hydrogen-sulfide 2-amino-2-carboxyethyltransferase, EC 2.5.1.47, 2.5.1.49, 2.5.1.65, 4.2.99.8
   acetate + L-cysteine zwitterion ⇌ O-acetyl-L-serine zwitterion + hydrogen sulfide  (intracellular)
   Genes: OT_ostta06g04570 or OT_ostta12g03060
   KEGG R00897

7. acetyl-CoA:L-serine O-acetyltransferase, EC 2.3.1.30
   CoA + O-acetyl-L-serine zwitterion ⇌ acetyl-CoA(4-) + L-serine  (intracellular)
   Genes: OT_ostta07g04640
   KEGG R00586

8. O4-succinyl-L-homoserine:hydrogen sulfide S-(3-amino-3-carboxypropyl)transferase, EC 2.5.1.-, 2.5.1.48, 4.2.99.9
   O-succinyl-L-homoserinate(1-) + hydrogen sulfide ⇌ homocysteine zwitterion + succinate(2-)  (intracellular)
   Genes: OT_ostta09g00970
   KEGG R01288

9. Hydrogen-sulfide:ferredoxin oxidoreductase, EC 1.8.7.1
   8 H(+) + 3 reduced ferredoxin + HSO(3)(-) ⇌ 3 oxidized ferredoxin + 3 H2O + hydrogen sulfide  (intracellular)
   Genes: OT_ostta12g00140
   KEGG R00859

10. hydrogen-sulfide:NADP+ oxidoreductase, EC 1.8.1.2, 1.8.2.2
   3 H2O + 3 NADP(+) + hydrogen sulfide ⇌ 3 H(+) + 3 NADPH + HSO(3)(-)  (intracellular)
   Genes: OT_ostta12g00140
   KEGG R00858

11. hydrogen-sulfide:acceptor oxidoreductase, EC 1.8.99.1
   3 H2O + hydrogen sulfide + an oxidized electron acceptor ⇌ 6 H(+) + AH2 + HSO(3)(-)  (intracellular)
   Genes: OT_ostta12g00140
   KEGG R00861

Genes: OT_ostta10g00290, OT_ostta09g03020, OT_ostta03g01040, OT_ostta09g00970, OT_ostta06g04570, OT_ostta12g03060, OT_ostta07g04640, OT_ostta12g00140